Translation factors in Wielerella bovis 08LB461

Genome GCF_022354425.1 (Betaproteobacteria); 10 of 21 orthologous groups present.

- TufA, Translation elongation factor EF-Tu, a GTPase (COG0050): MIS33_RS00500 (WP_249447075.1, 394 aa)
- Pth, Peptidyl-tRNA hydrolase (COG0193; EC 3.1.1.29): MIS33_RS07415 (WP_249447575.1, 190 aa)
  an N-acyl-L-alpha-aminoacyl-tRNA + H2O = an N-acyl-L-amino acid + a tRNA + H(+)
- PrfA, Protein chain release factor RF1 (COG0216): MIS33_RS08925 (WP_249446558.1, 358 aa)
- Efp, Translation elongation factor P (EF-P)/translation initiation factor 5A (eIF-5A) (COG0231): MIS33_RS09815 (WP_249442358.1, 186 aa)
- Tsf, Translation elongation factor EF-Ts (COG0264): MIS33_RS00690 (WP_249442782.1, 284 aa)
- InfC, Translation initiation factor IF-3 (COG0290): MIS33_RS03090 (WP_283397669.1, 173 aa)
- FusA, Translation elongation factor EF-G, a GTPase (COG0480): MIS33_RS10940 (WP_249446848.1, 701 aa)
- InfB, Translation initiation factor IF-2, a GTPase (COG0532): MIS33_RS09975 (WP_249446734.1, 948 aa)
- PrfB, Protein chain release factor PrfB (COG1186): MIS33_RS00810 (WP_249447018.1, 208 aa), MIS33_RS10035 (WP_249446740.1, 367 aa)
- PrfC, Peptide chain release factor RF-3 (COG4108): MIS33_RS02200 (WP_249443046.1, 533 aa)
Not found in this genome: SUI1 (COG0023), InfA (COG0361), SUI2 (COG1093), GCD2 (COG1184), eRF1 (COG1503), GCD7 (COG1601), TIF6 (COG1976), EFB1 (COG2092), SelB (COG3276), TEF1 (COG5256), GCD11 (COG5257)
